UDP-alpha-D-glucuronate biosynthesis in Litomosoides sigmodontis

Class: Nucleotide-sugar biosynthesis. Proteins placed by automatic annotation (unreviewed entries).

Sub-pathway: UDP-alpha-D-glucuronate from UDP-alpha-D-glucose
Step 1 of 1: UDP-glucose 6-dehydrogenase (EC 1.1.1.22). Genes: NLS_LOCUS3206 (A0A3P6UB93)
  UDP-alpha-D-glucose + 2 NAD(+) + H2O = UDP-alpha-D-glucuronate + 2 NADH + 3 H(+) [RHEA:23596]
